# Ubiquitin mediated proteolysis - Plasmodium vivax
KEGG pathway pvx04120
Organism: Plasmodium vivax (Eukaryotes > Protists > Alveolates > Apicomplexans)
Genes are placed on KEGG's reference pathway by orthology. The organism may not use every step.
Class: Genetic Information Processing > Folding, sorting and degradation

Protein ubiquitination plays an important role in eukaryotic cellular processes. It mainly functions as a signal for 26S proteasome dependent protein degradation. The addition of ubiquitin to proteins being degraded is performed by a reaction cascade consisting of three enzymes, named E1 (ubiquitin activating enzyme), E2 (ubiquitin conjugating enzyme), and E3 (ubiquitin ligase). Each E3 has specificity to its substrate, or proteins to be targeted by ubiquitination. Many E3s are discovered in eukaryotes and they are classified into four types: HECT type, U-box type, single RING-finger type, and multi-subunit RING-finger type. Multi-subunit RING-finger E3s are exemplified by cullin-Rbx E3s and APC/C. They consist of a RING-finger-containing subunit (RBX1 or RBX2) that functions to bind E2s, a scaffold-like cullin molecule, adaptor proteins, and a target recognizing subunit that binds substrates.

## Genes
  PVX_084620: polyubiquitin 5, putative [K08770]
  PVX_115255: ubiquitin/ribosomal, putative [K02927]
  PVX_086305: ribosomal S27a, putative [K02977]
  PVX_123920: ubiquitin-activating enzyme e1, putative [K03178; EC 6.2.1.45]
  PVX_092830: ubiquitin activating enzyme, putative [K10684; EC 6.2.1.45]
  PVX_100800: ubiquitin activating enzyme, putative [K10685; EC 6.2.1.45]
  PVX_089560: ubiquitin-activating enzyme E1C, putative [K10686; EC 6.2.1.64]
  PVX_123140: ubiquitin-conjugating enzyme E2, putative [K10573; EC 2.3.2.23]
  PVX_095270: ubiquitin-conjugating enzyme E2, putative [K10574; EC 2.3.2.23]
  PVX_084235: ubiquitin-conjugating enzyme E2 4, putative [K06689; EC 2.3.2.23]
  PVX_099465: ubiquitin conjugating enzyme E2, putative [K10575; EC 2.3.2.23]
  PVX_111030: ubiquitin-conjugating enzyme, putative [K10576; EC 2.3.2.23]
  PVX_099185: ubiquitin conjugating enzyme, putative [K10577]
  PVX_114795: Ubiquitin-conjugating enzyme family protein [K04649; EC 2.3.2.23]
  PVX_101160: ubiquitin-conjugating enzyme E2, putative [K10579; EC 2.3.2.34]
  PVX_079885: ubiquitin-conjugating enzyme E2, putative [K10580; EC 2.3.2.23]
  PVX_085805: ubiquitin-conjugating enzyme E2, putative [K10688; EC 2.3.2.23, 2.3.2.25]
  PVX_087910: hypothetical protein, conserved [K09561; EC 2.3.2.27]
  PVX_099995: cyclophilin, putative [K10598; EC 5.2.1.8]
  PVX_119545: WD domain, G-beta repeat domain containing protein [K10599; EC 2.3.2.27]
  PVX_085355: hypothetical protein, conserved [K10601; EC 2.3.2.27]
  PVX_095280: RING-box protein HRT1, putative [K03868; EC 2.3.2.32]
  PVX_123220: cullin, putative [K03347]
  PVX_115310: S-phase kinase-associated protein 1A, putative [K03094]
  PVX_111390: cell division cycle protein 20 homolog, putative [K03364]
  PVX_123555: hypothetical protein, conserved [K03357]

## Related pathways
  Proteasome
